Ubiquinone and other terpenoid-quinone biosynthesis - Paraburkholderia caffeinilytica
KEGG pathway pcaf00130
Organism: Paraburkholderia caffeinilytica (Prokaryotes > Bacteria > Betaproteobacteria > Paraburkholderia)
Genes are placed on KEGG's reference pathway by orthology. The organism may not use every step.
Class: Metabolism > Metabolism of cofactors and vitamins

[Ubiquinone biosynthesis, prokaryotes, chorismate (+ polyprenyl-PP) => ubiquinol (module M00117, complete in this genome)]
(1) Chorismate <=> 4-Hydroxybenzoate. 4-Hydroxybenzoate + Pyruvate <=> Chorismate (R01302, EC 4.1.3.40). Catalysed by chorismate lyase: DSC91_006285.
(2) 4-Hydroxybenzoate + all-trans-Polyprenyl diphosphate => 4-Hydroxy-3-polyprenylbenzoate. all-trans-Polyprenyl diphosphate + 4-Hydroxybenzoate <=> 4-Hydroxy-3-polyprenylbenzoate + Diphosphate (R05000, EC 2.5.1.39). Catalysed by 4-hydroxybenzoate polyprenyltransferase: DSC91_005886.
(3) 4-Hydroxy-3-polyprenylbenzoate => 2-Polyprenylphenol. 2-Polyprenylphenol + CO2 <=> 4-Hydroxy-3-polyprenylbenzoate (R04985, EC 4.1.1.98). Catalysed by 4-hydroxy-3-polyprenylbenzoate decarboxylase: DSC91_004503; flavin prenyltransferase: DSC91_004943.
(4) 2-Polyprenylphenol => 2-Polyprenyl-6-hydroxyphenol. 2-Polyprenylphenol + NADPH + H+ + Oxygen <=> 2-Polyprenyl-6-hydroxyphenol + NADP+ + H2O (R08768, EC 1.14.13.240). Catalysed by 2-polyprenylphenol 6-hydroxylase: DSC91_004925.
(5) 2-Polyprenyl-6-hydroxyphenol => 2-Polyprenyl-6-methoxyphenol. 2-Polyprenyl-6-hydroxyphenol + S-Adenosyl-L-methionine <=> 2-Polyprenyl-6-methoxyphenol + S-Adenosyl-L-homocysteine (R08769, EC 2.1.1.222). Catalysed by 2-polyprenyl-6-hydroxyphenyl methylase / 3-demethylubiquinone-9 3-methyltransferase: DSC91_004409.
(6) 2-Polyprenyl-6-methoxyphenol => 2-Methoxy-6-all-trans-polyprenyl-1,4-benzoquinol. 2-Polyprenyl-6-methoxyphenol + Oxygen <=> 2-Methoxy-6-all-trans-polyprenyl-1,4-benzoquinol + H2O (R12658, EC 1.14.13.-). Catalysed by 2-octaprenyl-6-methoxyphenol hydroxylase: DSC91_004757.
(7) 2-Methoxy-6-all-trans-polyprenyl-1,4-benzoquinol => 5-Methoxy-2-methyl-3-(all-trans-polyprenyl)benzene-1,4-diol. S-Adenosyl-L-methionine + 2-Methoxy-6-all-trans-polyprenyl-1,4-benzoquinol <=> S-Adenosyl-L-homocysteine + 5-Methoxy-2-methyl-3-(all-trans-polyprenyl)benzene-1,4-diol (R09737, EC 2.1.1.201). Catalysed by demethylmenaquinone methyltransferase / 2-methoxy-6-polyprenyl-1,4-benzoquinol methylase: DSC91_005816.
(8) 5-Methoxy-2-methyl-3-(all-trans-polyprenyl)benzene-1,4-diol => 3-Demethylubiquinol. 5-Methoxy-2-methyl-3-(all-trans-polyprenyl)benzene-1,4-diol + Reduced acceptor + Oxygen <=> 3-Demethylubiquinol + Acceptor + H2O (R12067, EC 1.14.99.60). Catalysed by 3-demethoxyubiquinol 3-hydroxylase: DSC91_004899.
(9) 3-Demethylubiquinol => Ubiquinol. S-Adenosyl-L-methionine + 3-Demethylubiquinol <=> S-Adenosyl-L-homocysteine + Ubiquinol (R12657, EC 2.1.1.64). Catalysed by 2-polyprenyl-6-hydroxyphenyl methylase / 3-demethylubiquinone-9 3-methyltransferase: DSC91_004409.

[Further reactions]
* Isochorismate => 2-Succinyl-5-enolpyruvyl-6-hydroxy-3-cyclohexene-1-carboxylate. Isochorismate + 2-Oxoglutarate <=> 2-Succinyl-5-enolpyruvyl-6-hydroxy-3-cyclohexene-1-carboxylate + CO2 (R08165, EC 2.2.1.9). Catalysed by 2-succinyl-5-enolpyruvyl-6-hydroxy-3-cyclohexene-1-carboxylate synthase: DSC91_002305.
* Demethylmenaquinol => Menaquinol. Demethylmenaquinol + S-Adenosyl-L-methionine <=> Menaquinol + S-Adenosyl-L-homocysteine (R09736, EC 2.1.1.163). Catalysed by demethylmenaquinone methyltransferase / 2-methoxy-6-polyprenyl-1,4-benzoquinol methylase: DSC91_005816.
* Phylloquinone => Phylloquinol. Phylloquinone + NADH + H+ <=> Phylloquinol + NAD+ (R03816, EC 1.6.5.2). Catalysed by NAD(P)H dehydrogenase (quinone): DSC91_003723; NAD(P)H dehydrogenase (quinone): DSC91_001006, DSC91_002233, DSC91_003612, DSC91_004145, DSC91_005098.
* Links 2-Polyprenyl-3-methyl-6-methoxy-1,4-benzoquinone and 2-Polyprenyl-3-methyl-5-hydroxy-6-methoxy-1,4-benzoquinone. 2-Polyprenyl-3-methyl-6-methoxy-1,4-benzoquinone + Reduced acceptor + Oxygen <=> 2-Polyprenyl-3-methyl-5-hydroxy-6-methoxy-1,4-benzoquinone + Acceptor + H2O (R08775, EC 1.14.13.-). Catalysed by 3-demethoxyubiquinol 3-hydroxylase: DSC91_004899.
* Menaquinone => Menaquinol. Menaquinone + H+ + NADH <=> Menaquinol + NAD+ (R02964, EC 1.6.5.2). Catalysed by NAD(P)H dehydrogenase (quinone): DSC91_003723; NAD(P)H dehydrogenase (quinone): DSC91_001006, DSC91_002233, DSC91_003612, DSC91_004145, DSC91_005098.
* 3-(4-Hydroxyphenyl)pyruvate => Homogentisate. 3-(4-Hydroxyphenyl)pyruvate + Oxygen <=> Homogentisate + CO2 (R02521, EC 1.13.11.27). Catalysed by 4-hydroxyphenylpyruvate dioxygenase: DSC91_000124, DSC91_005090.
* 4-Hydroxybenzoyl-CoA => 4-Hydroxybenzoate. 4-Hydroxybenzoyl-CoA + H2O <=> 4-Hydroxybenzoate + CoA (R01301, EC 3.1.2.23). Catalysed by 4-hydroxybenzoyl-CoA thioesterase: DSC91_003273.
* 2-Polyprenyl-6-methoxyphenol + Oxygen <=> 2-Polyprenyl-6-methoxy-1,4-benzoquinone + H2O (R08773, EC 1.14.13.-). Catalysed by 2-octaprenyl-6-methoxyphenol hydroxylase: DSC91_004757.
* 2-Polyprenyl-6-methoxy-1,4-benzoquinone + S-Adenosyl-L-methionine <=> 2-Polyprenyl-3-methyl-6-methoxy-1,4-benzoquinone + S-Adenosyl-L-homocysteine (R08774). Catalysed by demethylmenaquinone methyltransferase / 2-methoxy-6-polyprenyl-1,4-benzoquinol methylase: DSC91_005816.

[Modules complete in this genome]
* Ubiquinone biosynthesis, prokaryotes, chorismate (+ polyprenyl-PP) => ubiquinol (M00117)
